A KEGG organism pathway
Organism: Salvelinus sp. IW2-2015 (Arctic char) (Eukaryotes > Animals > Fishes > other Teleostei)
Derived from the reference map by orthology, which does not show that the pathway is active here.

Reaction sequence 1
1. 1-Phosphatidyl-D-myo-inositol => 1-Phosphatidyl-1D-myo-inositol 4-phosphate. ATP + 1-Phosphatidyl-D-myo-inositol <=> ADP + 1-Phosphatidyl-1D-myo-inositol 4-phosphate (R03361, EC 2.7.1.67). Catalysed by phosphatidylinositol 4-kinase A: pi4kaa (111962827), pi4kab (111980689); phosphatidylinositol 4-kinase type 2: 111968080, pi4k2a (111978366), pi4k2b (112079155); phosphatidylinositol 4-kinase B: 111955089, 111955826.
2. 1-Phosphatidyl-1D-myo-inositol 4-phosphate => 1-Phosphatidyl-D-myo-inositol 4,5-bisphosphate. ATP + 1-Phosphatidyl-1D-myo-inositol 4-phosphate <=> ADP + 1-Phosphatidyl-D-myo-inositol 4,5-bisphosphate (R03469, EC 2.7.1.68). Catalysed by 1-phosphatidylinositol-4-phosphate 5-kinase: 111952550, 111955829, 111956427, pip5k1ba (111961649), 111964515, 111975199, pip5k1ca (111975646), 111979565, 112080295; phosphatidylinositol-4-phosphate 5-kinase-like protein 1: 111957361, pip5kl1 (111961887), 111963785, 111974066.
3. 1-Phosphatidyl-D-myo-inositol 4,5-bisphosphate => D-myo-Inositol 1,4,5-trisphosphate. 1-Phosphatidyl-D-myo-inositol 4,5-bisphosphate + H2O <=> D-myo-Inositol 1,4,5-trisphosphate + 1,2-Diacyl-sn-glycerol (R03435, EC 3.1.4.11). Catalysed by phosphatidylinositol phospholipase C, gamma-1: 111975516, plcg1 (111976591); phosphatidylinositol phospholipase C, delta: 111953164, plcd4b (111959376), 111963729, 111970959, 111973823, plcd3a (111980769), 111981409, plcd1b (112069482), 112072257, 112073063; phosphatidylinositol phospholipase C, beta: 111951782, 111954271, 111954289, 111954482, plcb2 (111963020), 111963363, 111968629, 112069030; phosphatidylinositol phospholipase C, gamma-2: plcg2 (111952198); phosphatidylinositol phospholipase C, epsilon: 111952002, 111967754, 111977758, 111978664; phosphatidylinositol phospholipase C, eta: plch2b (111970559), plch2a (111976736), 112071224, 112073280, 112074387.
4. D-myo-Inositol 1,4,5-trisphosphate => 1D-myo-Inositol 1,3,4,5-tetrakisphosphate. ATP + D-myo-Inositol 1,4,5-trisphosphate <=> ADP + 1D-myo-Inositol 1,3,4,5-tetrakisphosphate (R03433, EC 2.7.1.127). Catalysed by 1D-myo-inositol-triphosphate 3-kinase: 111949586, itpkca (111950113), 111954147, 111960579, 111963127, 111967090, itpka (111968866), 111981669, itpkb (112068139).

Reaction sequence 2
1. 1D-myo-Inositol 1,3,4,5-tetrakisphosphate => 1D-myo-Inositol 1,3,4-trisphosphate. 1D-myo-Inositol 1,3,4,5-tetrakisphosphate + H2O <=> 1D-myo-Inositol 1,3,4-trisphosphate + Orthophosphate (R03430, EC 3.1.3.56). Catalysed by inositol polyphosphate 5-phosphatase INPP5A: 111951802, 111958256, 111974055, 111977840; inositol polyphosphate 5-phosphatase INPP5J/K: 111949470, inpp5jb (111957807), 111960491, 111961504, 111964116, 111975058.
2. 1D-myo-Inositol 1,3,4-trisphosphate => D-myo-Inositol 3,4-bisphosphate. 1D-myo-Inositol 1,3,4-trisphosphate + H2O <=> D-myo-Inositol 3,4-bisphosphate + Orthophosphate (R03427, EC 3.1.3.57). Catalysed by inositol polyphosphate 1-phosphatase: inpp1 (111965037), 111970240.
3. D-myo-Inositol 3,4-bisphosphate => 1D-myo-Inositol 3-phosphate. D-myo-Inositol 3,4-bisphosphate + H2O <=> 1D-myo-Inositol 3-phosphate + Orthophosphate (R04372, EC 3.1.3.66). Catalysed by inositol polyphosphate-4-phosphatase: 111953317.
4. 1D-myo-Inositol 3-phosphate => myo-Inositol. 1D-myo-Inositol 3-phosphate + H2O <=> myo-Inositol + Orthophosphate (R01187, EC 3.1.3.25). Catalysed by myo-inositol-1(or 4)-monophosphatase: impa2 (111953735), 111973223, 112070875.

Reaction sequence 3
1. 1D-myo-Inositol 1,3,4-trisphosphate => 1D-myo-Inositol 1,3,4,6-tetrakisphosphate. ATP + 1D-myo-Inositol 1,3,4-trisphosphate <=> ADP + 1D-myo-Inositol 1,3,4,6-tetrakisphosphate (R03429, EC 2.7.1.159). Catalysed by inositol-1,3,4-trisphosphate 5/6-kinase / inositol-tetrakisphosphate 1-kinase: 111949749, itpk1a (111954658), 111963320, itpk1b (111968685).
2. 1D-myo-Inositol 1,3,4,6-tetrakisphosphate => 1D-myo-Inositol 1,3,4,5,6-pentakisphosphate. ATP + 1D-myo-Inositol 1,3,4,6-tetrakisphosphate <=> ADP + 1D-myo-Inositol 1,3,4,5,6-pentakisphosphate (R03478, EC 2.7.1.140). Catalysed by inositol-polyphosphate multikinase: ipmkb (111967789), 111978066.
3. 1D-myo-Inositol 1,3,4,5,6-pentakisphosphate => Phytic acid. Phytic acid + ADP <=> 1D-myo-Inositol 1,3,4,5,6-pentakisphosphate + ATP (R05202, EC 2.7.1.158). Catalysed by inositol-pentakisphosphate 2-kinase: ippk (112071094).

Further reactions
1-Phosphatidyl-D-myo-inositol => Inositol 1-phosphate. 1-Phosphatidyl-D-myo-inositol + H2O <=> Inositol 1-phosphate + 1,2-Diacyl-sn-glycerol (R03332, EC 3.1.4.11, 4.6.1.13). Catalysed by phosphatidylinositol phospholipase C, gamma-1: 111975516, plcg1; 1-phosphatidylinositol phosphodiesterase: si:dkey-266f7.9 (111955195), 111958895; phosphatidylinositol phospholipase C, delta: 111953164, plcd4b, 111963729, 111970959, 111973823, plcd3a, 111981409, plcd1b, 112072257, 112073063; phosphatidylinositol phospholipase C, beta: 111951782, 111954271, 111954289, 111954482, plcb2, 111963363, 111968629, 112069030; phosphatidylinositol phospholipase C, gamma-2: plcg2; phosphatidylinositol phospholipase C, epsilon: 111952002, 111967754, 111977758, 111978664; phosphatidylinositol phospholipase C, eta: plch2b, plch2a, 112071224, 112073280, 112074387.
Inositol 1-phosphate => myo-Inositol. Inositol 1-phosphate + H2O <=> myo-Inositol + Orthophosphate (R01185, EC 3.1.3.25). Catalysed by myo-inositol-1(or 4)-monophosphatase: impa2, 111973223, 112070875.
3-Oxopropanoate => Acetyl-CoA. 3-Oxopropanoate + CoA + NAD+ <=> Acetyl-CoA + CO2 + NADH + H+ (R00705, EC 1.2.1.18, 1.2.1.27). Catalysed by malonate-semialdehyde dehydrogenase (acetylating) / methylmalonate-semialdehyde dehydrogenase: aldh6a1 (111968715), 111972894, 112072025.
3-Oxopropanoate => Acetyl-CoA. 3-Oxopropanoate + CoA + NADP+ <=> Acetyl-CoA + CO2 + NADPH + H+ (R00706, EC 1.2.1.18). Catalysed by malonate-semialdehyde dehydrogenase (acetylating) / methylmalonate-semialdehyde dehydrogenase: aldh6a1, 111972894, 112072025.
Glycerone phosphate => D-Glyceraldehyde 3-phosphate. D-Glyceraldehyde 3-phosphate <=> Glycerone phosphate (R01015, EC 5.3.1.1). Catalysed by triosephosphate isomerase (TIM): 111955227, 111955672, 111958987, 111965223.
myo-Inositol => D-Glucuronate. myo-Inositol + Oxygen <=> D-Glucuronate + H2O (R01184, EC 1.13.99.1). Catalysed by inositol oxygenase: miox (111962539).
myo-Inositol => 1-Phosphatidyl-D-myo-inositol. CDP-diacylglycerol + myo-Inositol <=> CMP + 1-Phosphatidyl-D-myo-inositol (R01802, EC 2.7.8.11). Catalysed by CDP-diacylglycerol--inositol 3-phosphatidyltransferase: cdipt (111981032).
1-Phosphatidyl-D-myo-inositol => 1-Phosphatidyl-1D-myo-inositol 3-phosphate. ATP + 1-Phosphatidyl-D-myo-inositol <=> ADP + 1-Phosphatidyl-1D-myo-inositol 3-phosphate (R03362, EC 2.7.1.137, 2.7.1.154). Catalysed by phosphatidylinositol 3-kinase: pik3c3 (111953006), 112073198; phosphatidylinositol-4-phosphate 3-kinase: 111962118, 111963573, 111970337, 111971957.
1-Phosphatidyl-1D-myo-inositol 3-phosphate => 1-Phosphatidyl-D-myo-inositol. 1-Phosphatidyl-1D-myo-inositol 3-phosphate + H2O <=> 1-Phosphatidyl-D-myo-inositol + Orthophosphate (R03363, EC 3.1.3.64, 3.1.3.67). Catalysed by myotubularin: 111952080, 112071541; phosphatidylinositol-3,4,5-trisphosphate 3-phosphatase and dual-specificity protein phosphatase PTEN: 111951781, 111967778, 111978075, ptenb (111978672).
Phosphatidylinositol-3,4,5-trisphosphate => 1-Phosphatidyl-D-myo-inositol 4,5-bisphosphate. Phosphatidylinositol-3,4,5-trisphosphate + H2O <=> 1-Phosphatidyl-D-myo-inositol 4,5-bisphosphate + Orthophosphate (R04513, EC 3.1.3.67). Catalysed by phosphatidylinositol-3,4,5-trisphosphate 3-phosphatase and dual-specificity protein phosphatase PTEN: 111951781, 111967778, 111978075, ptenb.
1-Phosphatidyl-D-myo-inositol 4,5-bisphosphate => 1-Phosphatidyl-1D-myo-inositol 4-phosphate. 1-Phosphatidyl-D-myo-inositol 4,5-bisphosphate + H2O <=> 1-Phosphatidyl-1D-myo-inositol 4-phosphate + Orthophosphate (R04404, EC 3.1.3.36). Catalysed by inositol polyphosphate 5-phosphatase INPP5B/F: 111958568, 111965206, 111965860, ocrl (111967611); inositol polyphosphate 5-phosphatase INPP5E: 111974852, 111974853.
1-Phosphatidyl-1D-myo-inositol 4-phosphate => 1-Phosphatidyl-1D-myo-inositol 3,4-bisphosphate. ATP + 1-Phosphatidyl-1D-myo-inositol 4-phosphate <=> ADP + 1-Phosphatidyl-1D-myo-inositol 3,4-bisphosphate (R05795, EC 2.7.1.154). Catalysed by phosphatidylinositol-4-phosphate 3-kinase: 111962118, 111963573, 111970337, 111971957.
1-Phosphatidyl-1D-myo-inositol 3,4-bisphosphate => 1-Phosphatidyl-1D-myo-inositol 3-phosphate. 1-Phosphatidyl-1D-myo-inositol 3,4-bisphosphate + H2O <=> 1-Phosphatidyl-1D-myo-inositol 3-phosphate + Orthophosphate (R07299, EC 3.1.3.66). Catalysed by inositol polyphosphate-4-phosphatase: 111953317.
1-Phosphatidyl-1D-myo-inositol 3-phosphate => 1-Phosphatidyl-1D-myo-inositol 3,5-bisphosphate. ATP + 1-Phosphatidyl-1D-myo-inositol 3-phosphate <=> ADP + 1-Phosphatidyl-1D-myo-inositol 3,5-bisphosphate (R05802, EC 2.7.1.150). Catalysed by 1-phosphatidylinositol-3-phosphate 5-kinase: 111959250, 111976857.
1-Phosphatidyl-1D-myo-inositol 3,5-bisphosphate => 1-Phosphatidyl-1D-myo-inositol 5-phosphate. 1-Phosphatidyl-1D-myo-inositol 3,5-bisphosphate + H2O <=> 1-Phosphatidyl-1D-myo-inositol 5-phosphate + Orthophosphate (R10928, EC 3.1.3.95). Catalysed by myotubularin: 111952080, 112071541; myotubularin-related protein 1/2: 111951113, mtmr1a (111952056), mtmr2 (111981064); myotubularin-related protein 3/4: 111957547, 111975036, 111981628, 112072226; myotubularin-related protein 6/7/8: mtmr8 (111950014), mtmr7a (111967284), 112071410; myotubularin-related protein 14: 111962102, 111970754.
1-Phosphatidyl-1D-myo-inositol 5-phosphate => 1-Phosphatidyl-D-myo-inositol 4,5-bisphosphate. ATP + 1-Phosphatidyl-1D-myo-inositol 5-phosphate <=> ADP + 1-Phosphatidyl-D-myo-inositol 4,5-bisphosphate (R05803, EC 2.7.1.149). Catalysed by 1-phosphatidylinositol-5-phosphate 4-kinase: 111949824, 111953832, 111965667, pip4k2aa (111973289), pip4k2ca (111976678), 111982411, 112080366.
1-Phosphatidyl-D-myo-inositol 4,5-bisphosphate => Phosphatidylinositol-3,4,5-trisphosphate. ATP + 1-Phosphatidyl-D-myo-inositol 4,5-bisphosphate <=> ADP + Phosphatidylinositol-3,4,5-trisphosphate (R04545, EC 2.7.1.153). Catalysed by phosphatidylinositol-4,5-bisphosphate 3-kinase catalytic subunit alpha/beta/delta: 111949408, 111956562, 111960775, pik3cd (111966495), pik3ca (111975375); phosphatidylinositol-4,5-bisphosphate 3-kinase catalytic subunit gamma: pik3cg (111950351), 111951534, si:rp71-17i16.5 (111966435).
Phosphatidylinositol-3,4,5-trisphosphate => 1-Phosphatidyl-1D-myo-inositol 3,4-bisphosphate. Phosphatidylinositol-3,4,5-trisphosphate + H2O <=> 1-Phosphatidyl-1D-myo-inositol 3,4-bisphosphate + Orthophosphate (R09827, EC 3.1.3.36, 3.1.3.86). Catalysed by inositol polyphosphate 5-phosphatase INPP5B/F: 111958568, 111965206, 111965860, ocrl; phosphatidylinositol-3,4,5-trisphosphate 5-phosphatase 1: 112071375, 112075065; phosphatidylinositol-3,4,5-trisphosphate 5-phosphatase 2: inppl1b (111965672), 111967166, inppl1a (112071327); inositol polyphosphate 5-phosphatase INPP5E: 111974852, 111974853.
1-Phosphatidyl-1D-myo-inositol 3,5-bisphosphate => 1-Phosphatidyl-1D-myo-inositol 3-phosphate. 1-Phosphatidyl-1D-myo-inositol 3,5-bisphosphate + H2O <=> 1-Phosphatidyl-1D-myo-inositol 3-phosphate + Orthophosphate (R12124, EC 3.1.3.-). Catalysed by phosphatidylinositol 3,5-bisphosphate 5-phosphatase: fig4a (112069281).
D-myo-Inositol 1,4,5-trisphosphate => 1D-myo-Inositol 1,4-bisphosphate. D-myo-Inositol 1,4,5-trisphosphate + H2O <=> 1D-myo-Inositol 1,4-bisphosphate + Orthophosphate (R03394, EC 3.1.3.56). Catalysed by inositol polyphosphate 5-phosphatase INPP5A: 111951802, 111958256, 111974055, 111977840; inositol polyphosphate 5-phosphatase INPP5J/K: 111949470, inpp5jb, 111960491, 111961504, 111964116, 111975058.
1D-myo-Inositol 1,4-bisphosphate => myo-Inositol 4-phosphate. 1D-myo-Inositol 1,4-bisphosphate + H2O <=> myo-Inositol 4-phosphate + Orthophosphate (R03393, EC 3.1.3.57). Catalysed by inositol polyphosphate 1-phosphatase: inpp1, 111970240.
myo-Inositol 4-phosphate => myo-Inositol. myo-Inositol 4-phosphate + H2O <=> myo-Inositol + Orthophosphate (R01186, EC 3.1.3.25). Catalysed by myo-inositol-1(or 4)-monophosphatase: impa2, 111973223, 112070875.
D-myo-Inositol 1,4,5-trisphosphate => 1D-myo-Inositol 1,4,5,6-tetrakisphosphate. ATP + D-myo-Inositol 1,4,5-trisphosphate <=> ADP + 1D-myo-Inositol 1,4,5,6-tetrakisphosphate (R05800, EC 2.7.1.151). Catalysed by inositol-polyphosphate multikinase: ipmkb, 111978066.
1D-myo-Inositol 1,4,5,6-tetrakisphosphate => 1D-myo-Inositol 1,3,4,5,6-pentakisphosphate. ATP + 1D-myo-Inositol 1,4,5,6-tetrakisphosphate <=> ADP + 1D-myo-Inositol 1,3,4,5,6-pentakisphosphate (R05801, EC 2.7.1.151). Catalysed by inositol-polyphosphate multikinase: ipmkb, 111978066.
1D-myo-Inositol 1,3,4,5-tetrakisphosphate => D-myo-Inositol 1,4,5-trisphosphate. 1D-myo-Inositol 1,3,4,5-tetrakisphosphate + H2O <=> D-myo-Inositol 1,4,5-trisphosphate + Orthophosphate (R03434, EC 3.1.3.62). Catalysed by multiple inositol-polyphosphate phosphatase / 2,3-bisphosphoglycerate 3-phosphatase: 111951788, 111967782, minpp1b (111977848).
1D-myo-Inositol 1,3,4-trisphosphate => 1D-myo-Inositol 1,3,4,5-tetrakisphosphate. ATP + 1D-myo-Inositol 1,3,4-trisphosphate <=> ADP + 1D-myo-Inositol 1,3,4,5-tetrakisphosphate (R03428, EC 2.7.1.159). Catalysed by inositol-1,3,4-trisphosphate 5/6-kinase / inositol-tetrakisphosphate 1-kinase: 111949749, itpk1a, 111963320, itpk1b.
Phytic acid => 1-Diphosinositol pentakisphosphate. ATP + Phytic acid <=> ADP + 1-Diphosinositol pentakisphosphate (R05799, EC 2.7.4.24). Catalysed by inositol-hexakisphosphate/diphosphoinositol-pentakisphosphate 1-kinase: ppip5k2 (111961961), ppip5k1b (111962092), 111971811.
1-Diphosinositol pentakisphosphate => 1D-myo-Inositol 1,5-bis(diphosphate) 2,3,4,6-tetrakisphosphate. ATP + 1-Diphosinositol pentakisphosphate <=> ADP + 1D-myo-Inositol 1,5-bis(diphosphate) 2,3,4,6-tetrakisphosphate (R10548, EC 2.7.4.21). Catalysed by inositol-hexakisphosphate 5-kinase: 111966516, 111968642, 111970116, 112069206, 112072563.
Phytic acid => 5-PP-InsP5. ATP + Phytic acid <=> ADP + 5-PP-InsP5 (R09087, EC 2.7.4.21). Catalysed by inositol-hexakisphosphate 5-kinase: 111966516, 111968642, 111970116, 112069206, 112072563.
5-PP-InsP5 => 1D-myo-Inositol 1,5-bis(diphosphate) 2,3,4,6-tetrakisphosphate. ATP + 5-PP-InsP5 <=> ADP + 1D-myo-Inositol 1,5-bis(diphosphate) 2,3,4,6-tetrakisphosphate (R08964, EC 2.7.4.24). Catalysed by inositol-hexakisphosphate/diphosphoinositol-pentakisphosphate 1-kinase: ppip5k2, ppip5k1b, 111971811.
D-myo-Inositol 1,3-bisphosphate => Inositol 1-phosphate. D-myo-Inositol 1,3-bisphosphate + H2O <=> Inositol 1-phosphate + Orthophosphate (R03330, EC 3.1.3.64). Catalysed by myotubularin: 111952080, 112071541.
1D-myo-Inositol 3,4,5,6-tetrakisphosphate <=> 1D-myo-Inositol 1,3,4,5,6-pentakisphosphate. ATP + 1D-myo-Inositol 3,4,5,6-tetrakisphosphate <=> ADP + 1D-myo-Inositol 1,3,4,5,6-pentakisphosphate (R03479, EC 2.7.1.134). Catalysed by inositol-1,3,4-trisphosphate 5/6-kinase / inositol-tetrakisphosphate 1-kinase: 111949749, itpk1a, 111963320, itpk1b.
D-Glucose 6-phosphate <=> 1D-myo-Inositol 3-phosphate (R07324, EC 5.5.1.4). Catalysed by myo-inositol-1-phosphate synthase: 111953455, 112070180.

Name of this pathway: Inositol phosphate metabolism - Salvelinus sp. IW2-2015 (Arctic char)
KEGG pathway salp00562
Class: Metabolism > Carbohydrate metabolism

Modules complete in this genome
Inositol phosphate metabolism, PI=> PIP2 => Ins(1,4,5)P3 => Ins(1,3,4,5)P4 (M00130)
Inositol phosphate metabolism, Ins(1,3,4,5)P4 => Ins(1,3,4)P3 => myo-inositol (M00131)
Inositol phosphate metabolism, Ins(1,3,4)P3 => phytate (M00132)
